A KEGG organism pathway
Organism: Geospiza fortis (medium ground-finch) (Eukaryotes > Animals > Birds > Passeriformes)
The steps and any description are KEGG's general ones. This genome's genes are matched to them by orthology.

## Interactions and regulation (reference wiring, genes placed by orthology)
  Key: -> activation, -| inhibition, => induced expression, =| repressed expression, --- binding, -+- dissociation, ..> indirect effect, -/- lost interaction, ... state change.
  CDKN1A -| the complex of CDK6 + CCND1/CCND2/CCND3; CCNE1/CCNE2
  SFN -| the complex of CDK1 + CCNB2
  ATR -> CHEK1 (phosphorylation)
  102032130 [TNFRSF10A_B]/102033914 [TNFRSF10A_B] ..> CASP8/102044717 [CASP8]
  CASP8/102044717 [CASP8] -> CASP3
  SIAH1 ..> 102033495 [CYC]
  102033495 [CYC] -> CASP9
  CASP9 -> CASP3
  BID ..> 102033495 [CYC]
  APAF1 -> CASP9
  MDM4 -> MDM2
  IGFBP3 -| IGF1

## Genes
  CHEK2 (102038788): checkpoint kinase 2 [K06641; EC 2.7.11.1]
  ATR (102032229): ATR serine/threonine kinase [K06640; EC 2.7.11.1]
  CHEK1 (102039036): checkpoint kinase 1 [K02216; EC 2.7.11.1]
  GORAB (102032732): golgin, RAB6 interacting [K19748]
  MDM2 (102041787): MDM2 proto-oncogene [K06643; EC 2.3.2.27]
  MDM4 (102031420): MDM4, p53 regulator [K10127]
  CDKN1A (102041135): cyclin dependent kinase inhibitor 1A [K06625]
  CCND1 (102042858): cyclin D1 [K04503]
  CCND2 (102034688): cyclin D2 [K10151]
  CCND3 (102033692): cyclin D3 [K10152]
  CDK6 (102034159): cyclin dependent kinase 6 [K02091; EC 2.7.11.22]
  CCNE1 (102040569): cyclin E1 [K06626]
  CCNE2 (102043017): cyclin E2 [K06626]
  SFN (102038349): stratifin [K06644]
  CCNB2 (102044449): cyclin B2 [K21770]
  CDK1 (102034239): cyclin dependent kinase 1 [K02087; EC 2.7.11.22, 2.7.11.23]
  GTSE1 (102034008): G2 and S-phase expressed 1 [K10129]
  FAS (102033034): Fas cell surface death receptor [K04390]
  PIDD1 (102044448): p53-induced death domain protein 1 [K10130]
  102032130: tumor necrosis factor receptor superfamily member 26-like [K04722]
  102033914: tumor necrosis factor receptor superfamily member 10A-like [K04722]
  CASP8 (102044546): caspase-8-like [K04398; EC 3.4.22.61]
  102044717: caspase-8-like [K04398; EC 3.4.22.61]
  BID (102036429): BH3 interacting domain death agonist [K04726]
  PMAIP1 (102043659): phorbol-12-myristate-13-acetate-induced protein 1 [K10131]
  BCL2L1 (102036419): BCL2 like 1 [K04570]
  BCL2 (102032008): BCL2, apoptosis regulator [K02161]
  TP53I3 (102032321): quinone oxidoreductase PIG3 [K10133; EC 1.6.5.5]
  EI24 (102035365): EI24, autophagy associated transmembrane protein [K10134]
  SHISA5 (102040891): shisa family member 5 [K10135]
  102035332: p53 apoptosis effector related to PMP-22-like [K10136]
  102041213: p53 apoptosis effector related to PMP-22-like [K10136]
  ZMAT3 (102036629): zinc finger matrin-type 3 [K10137]
  SIAH1 (102040458): siah E3 ubiquitin protein ligase 1 [K04506; EC 2.3.2.27]
  102033495: cytochrome c [K08738]
  APAF1 (102039129): apoptotic peptidase activating factor 1 [K02084]
  CASP9 (102039030): caspase 9 [K04399; EC 3.4.22.62]
  CASP3 (102035830): caspase 3 [K02187; EC 3.4.22.56]
  AIFM2 (102031518): apoptosis inducing factor, mitochondria associated 2 [K22745]
  IGFBP3 (102040735): insulin like growth factor binding protein 3 [K10138]
  IGF1 (102032215): insulin like growth factor 1 [K05459]
  ADGRB1 (102033184): adhesion G protein-coupled receptor B1 [K04596]
  CD82 (102040029): CD82 molecule [K06509]
  THBS1 (102031762): thrombospondin 1 [K16857]
  SERPINB5 (102036717): serpin family B member 5 [K10139]
  DDB2 (102035276): damage specific DNA binding protein 2 [K10140]
  RRM2 (102033491): ribonucleotide reductase regulatory subunit M2 [K10808; EC 1.17.4.1]
  RRM2B (102036141): ribonucleotide reductase regulatory TP53 inducible subunit M2B [K10808; EC 1.17.4.1]
  102032374: sestrin-3-like [K10141]
  SESN3 (102032819): sestrin 3 [K10141]
  SESN1 (102035838): sestrin 1 [K10141]
  SESN2 (102037166): sestrin-2 [K20394]
  PTEN (102039901): phosphatase and tensin homolog [K01110; EC 3.1.3.16, 3.1.3.48, 3.1.3.67]
  TSC2 (102039715): tuberous sclerosis 2 [K07207]
  STEAP3 (102043446): STEAP3 metalloreductase [K10142; EC 1.16.1.-]
  COP1 (102044323): ring finger and WD repeat domain 2 [K10143; EC 2.3.2.27]
  RCHY1 (102041363): ring finger and CHY zinc finger domain containing 1 [K10144; EC 2.3.2.27]
  CCNG1 (102035379): cyclin G1 [K10145]
  CCNG2 (102045099): cyclin G2 [K10146]
  PPM1D (102035924): protein phosphatase, Mg2+/Mn2+ dependent 1D [K10147; EC 3.1.3.16]
  TP73 (102034695): tumor protein p73 [K10148]

The pathway described above: p53 signaling pathway - Geospiza fortis (medium ground-finch)
KEGG pathway gfr04115
Class: Cellular Processes > Cell growth and death

p53 activation is induced by a number of stress signals, including DNA damage, oxidative stress and activated oncogenes. The p53 protein is employed as a transcriptional activator of p53-regulated genes. This results in three major outputs; cell cycle arrest, cellular senescence or apoptosis. Other p53-regulated gene functions communicate with adjacent cells, repair the damaged DNA or set up positive and negative feedback loops that enhance or attenuate the functions of the p53 protein and integrate these stress responses with other signal transduction pathways.

## Related pathways
  Cell cycle; Apoptosis; Cellular senescence
